Calvin-Benson-Bassham cycle

Organism: Amaranthus hypochondriacus
Source: AhypochondriacusCyc enzyme list, placed on PMN pathways by enzyme name (computationally predicted pathway/genome database)

Steps:
1. glycerone phosphate + D-glyceraldehyde 3-phosphate <=> β-D-fructofuranose 1,6-bisphosphate (EC 4.1.2.13; F16ALDOLASE-RXN)
   enzyme: fructose-bisphosphate aldolase, encoded by AH001745, AH012657, AH012639, AH000587, AH021843, AH005824
   follows step 9
2. β-D-fructofuranose 1,6-bisphosphate + H2O => β-D-fructofuranose 6-phosphate + phosphate (EC 3.1.3.11; F16BDEPHOS-RXN; location: periplasm (sensu Gram-negative Bacteria), cytosol)
   enzyme: fructose-1,6-bisphosphatase, encoded by AH013716, AH000714, AH008510, AH007518
3. β-D-fructofuranose 6-phosphate + D-glyceraldehyde 3-phosphate <=> D-erythrose 4-phosphate + D-xylulose 5-phosphate (EC 2.2.1.1; 2TRANSKETO-RXN)
   enzyme: transketolase, encoded by AH009115, AH019472
4. D-xylulose 5-phosphate <=> D-ribulose 5-phosphate (EC 5.1.3.1; RIBULP3EPIM-RXN)
   enzyme: ribulose-phosphate 3-epimerase, encoded by AH002844, AH019137, AH017562
   follows step 12
5. D-ribulose 5-phosphate + ATP => H+ + D-ribulose-1,5-bisphosphate + ADP (EC 2.7.1.19; PHOSPHORIBULOKINASE-RXN)
   enzyme: phosphoribulokinase, encoded by AH018474, AH011562
   follows step 13
6. D-ribulose-1,5-bisphosphate + CO2 + H2O => 2 3-phospho-D-glycerate + 2 H+ (EC 4.1.1.39; RIBULOSE-BISPHOSPHATE-CARBOXYLASE-RXN)
   enzyme: ribulose bisphosphate carboxylase, encoded by AH000800, AH002278, AH022884, AH022882, AH020647, AH015495, AH016540, AH016535, AH016538, AH015449, AH015456, AH006060, AH015453
7. 3-phospho-D-glycerate + ATP <=> 3-phospho-D-glyceroyl phosphate + ADP (EC 2.7.2.3; PHOSGLYPHOS-RXN)
   enzyme: phosphoglycerate kinase, encoded by AH022010, AH023386, AH023384, AH016004
8. 3-phospho-D-glyceroyl phosphate + NADPH + H+ => D-glyceraldehyde 3-phosphate + phosphate + NADP+ (EC 1.2.1.13; 1.2.1.13-RXN)
   enzyme: glyceraldehyde-3-phosphate dehydrogenase, encoded by AH004913, AH023390, AH023754, AH017175, AH007827, AH003005, AH004500
9. D-glyceraldehyde 3-phosphate <=> glycerone phosphate (EC 5.3.1.1; TRIOSEPISOMERIZATION-RXN)
   enzyme: triose-phosphate isomerase, encoded by AH000859, AH000860, AH022540, AH022955, AH016464
10. D-sedoheptulose 1,7-bisphosphate <=> glycerone phosphate + D-erythrose 4-phosphate (EC 4.1.2.13; SEDOBISALDOL-RXN)
   no enzyme is linked to this step in the database
11. H2O + D-sedoheptulose 1,7-bisphosphate => D-sedoheptulose 7-phosphate + phosphate (EC 3.1.3.37; SEDOHEPTULOSE-BISPHOSPHATASE-RXN)
   enzyme: sedoheptulose bisphosphatase, encoded by AH023046
12. D-sedoheptulose 7-phosphate + D-glyceraldehyde 3-phosphate <=> D-ribose 5-phosphate + D-xylulose 5-phosphate (EC 2.2.1.1; 1TRANSKETO-RXN)
   enzyme: transketolase, encoded by AH009115, AH019472
13. D-ribose 5-phosphate <=> D-ribulose 5-phosphate (EC 5.3.1.6; RIB5PISOM-RXN)
   enzyme: ribose-5-phosphate isomerase, encoded by AH010789, AH010427

Genes (49): AH001745, AH012657, AH012639, AH000587, AH021843, AH005824, AH013716, AH000714, AH008510, AH007518, AH009115, AH019472, AH002844, AH019137, AH017562, AH018474, AH011562, AH000800, AH002278, AH022884, AH022882, AH020647, AH015495, AH016540, AH016535, AH016538, AH015449, AH015456, AH006060, AH015453, AH022010, AH023386, AH023384, AH016004, AH004913, AH023390, AH023754, AH017175, AH007827, AH003005, AH004500, AH000859, AH000860, AH022540, AH022955, AH016464, AH023046, AH010789, AH010427

Identifier: CALVIN-PWY
Synonyms: photosynthetic dark reactions; photosynthetic CO2 fixation; reductive pentose phosphate pathway; Calvin cycle; photosynthesis - dark reaction; carbon fixation; Calvin-Benson cycle
Pathway class: Autotrophic CO2 Fixation; Sugar Biosynthesis
Part of: oxygenic photosynthesis
Evidence in the reference record: computational

Summary (from the reference record of this pathway):
General Information: Rubisco (ribulose bisphosphate carboxylase/oxygenase) is a bifunctional enzyme that catalyzes both the carboxylation and oxygenation of D-ribulose-1,5-bisphosphate (RuBP). The carboxylation process is generally known as CO2 fixation (this pathway) whereas the oxygenation process is known as photorespiration (photorespiration). This pathway is the only pathway in plants that can catalyze the net fixation of CO2. Indeed, globally through the action of the metabolic process, three molecules CO2 are combined along with one Pi into a three-carbon sugar phosphate (D-glyceraldehyde 3-phosphate and glycerone phosphate, which interconvert and are also known as triose-P). This cycle occurs in the stroma of the chloroplasts. It is composed of 13 reactions catalyzed by 11 enzymes. The pathway has three distinct phases: (i) one of the major steps of the pathway is the carboxylation of RuBP by Rubisco into two molecules of 3-phospho-D-glycerate; (ii) the reduction of 3-phospho-D-glycerate into triose-P; and (iii) the regeneration of the primary acceptor RuBP. As a result, it takes three turns of the cycle to generate one net molecule of triose-P. This triose-P can have several fates: it can be used (i) to generate more RuBP (five turns of the cycle will generate an additional RuBP molecule if triose-P is reinvested); (ii) to produce starch in the chloroplast (see starch biosynthesis); (iii) to produce sucrose (see PWYQT-4428); or (iv) to be converted into 3-phospho-D-glycerate, thereby generating ATP and reductant [NAD(P)H] (Note: the latter two conversions occur in the cytosol and require triose-P to be exported from the chloroplast via the phosphate translocator in exchange from Pi from the cytosol). The Calvin cycle has many regulatory points of control, some of which are reviewed in. Three factors will be noted here that determine the rate of cycling of the pathway: (i) the rate of utilization of triose-P for the synthesis of carbohydrates and other compounds, (ii) light by way of the electron transport at the level of the redox regulation by the thioredoxin system, the modulation of enzymatic activity by NADPH and ATP, and changes in stromal pH and Mg2+; and (iii) the regulation of Rubisco by CO2 (of which the regulation by CPDQT-10 is an element; see CA1P biosynthesis).
